MapMan bin: Protein biosynthesis > mRNA quality control > Exon Junction complex (EJC) > core components > helicase component eIF4A3
Species: Tripterygium wilfordii
Database: MapMan bin assignment (PLAZA 5.0)
Identifier: 17.3.1.1.1
Parent bin: Protein biosynthesis > mRNA quality control > Exon Junction complex (EJC) > core components

Genes assigned to this bin (2):
- TWI77G0023
- TWI74G0949
